Organism: Bordetella genomosp. 12. Proteins placed by automatic annotation (unreviewed entries).

Sub-pathway: isopentenyl diphosphate from 1-deoxy-D-xylulose 5-phosphate
Step 1 of 6: 1-deoxy-D-xylulose-5-phosphate reductoisomerase (EC 1.1.1.267). Genes: dxr (CAL22_09715, A0A261VMB6)
  2-C-methyl-D-erythritol 4-phosphate + NADP(+) = 1-deoxy-D-xylulose 5-phosphate + NADPH + H(+) [RHEA:13717]
Step 2 of 6: 2-C-methyl-D-erythritol 4-phosphate cytidylyltransferase (EC 2.7.7.60). Genes: ispD (CAL22_06080, A0A261VJQ8)
  2-C-methyl-D-erythritol 4-phosphate + CTP + H(+) = 4-CDP-2-C-methyl-D-erythritol + diphosphate [RHEA:13429]
Step 3 of 6: 4-(cytidine 5'-diphospho)-2-C-methyl-D-erythritol kinase (EC 2.7.1.148). Genes: ispE (CAL22_18030, A0A261VC27)
  4-CDP-2-C-methyl-D-erythritol + ATP = 4-CDP-2-C-methyl-D-erythritol 2-phosphate + ADP + H(+) [RHEA:18437]
Step 4 of 6: 2-C-methyl-D-erythritol 2,4-cyclodiphosphate synthase (EC 4.6.1.12). Genes: ispF (CAL22_06085, A0A261VIU5)
  4-CDP-2-C-methyl-D-erythritol 2-phosphate = 2-C-methyl-D-erythritol 2,4-cyclic diphosphate + CMP [RHEA:23864]
Step 5 of 6: (E)-4-hydroxy-3-methylbut-2-enyl-diphosphate synthase (flavodoxin) (EC 1.17.7.3). Genes: ispG (CAL22_05790, A0A261VJV8)
  (2E)-4-hydroxy-3-methylbut-2-enyl diphosphate + oxidized [flavodoxin] + H2O + 2 H(+) = 2-C-methyl-D-erythritol 2,4-cyclic diphosphate + reduced [flavodoxin] [RHEA:43604]
Step 6 of 6: 4-hydroxy-3-methylbut-2-enyl diphosphate reductase (EC 1.17.7.4). Genes: ispH (CAL22_14910, A0A261VC51)
  isopentenyl diphosphate + 2 oxidized [2Fe-2S]-[ferredoxin] + H2O = (2E)-4-hydroxy-3-methylbut-2-enyl diphosphate + 2 reduced [2Fe-2S]-[ferredoxin] + 2 H(+) [RHEA:24488]
  dimethylallyl diphosphate + 2 oxidized [2Fe-2S]-[ferredoxin] + H2O = (2E)-4-hydroxy-3-methylbut-2-enyl diphosphate + 2 reduced [2Fe-2S]-[ferredoxin] + 2 H(+) [RHEA:24825]

Pathway: isopentenyl diphosphate biosynthesis via DXP pathway (isoprenoid biosynthesis) in Bordetella genomosp. 12.
